Organism: Abditibacterium utsteinense. Proteins placed by automatic annotation (unreviewed entries).

Sub-pathway: D-glyceraldehyde 3-phosphate and glycerone phosphate from D-glucose
Step 2 of 4: glucose-6-phosphate isomerase (EC 5.3.1.9). Genes: pgi (B1R32_10667, A0A2S8STT9)
  alpha-D-glucose 6-phosphate = beta-D-fructose 6-phosphate [RHEA:11816]
Step 3 of 4: diphosphate--fructose-6-phosphate 1-phosphotransferase (EC 2.7.1.90). Genes: B1R32_107153 (A0A2S8STK2)
  beta-D-fructose 6-phosphate + diphosphate = beta-D-fructose 1,6-bisphosphate + phosphate + H(+) [RHEA:13613]
Step 4 of 4: fructose-bisphosphate aldolase (EC 4.1.2.13). Genes: B1R32_12517 (A0A2S8SPF2)
  beta-D-fructose 1,6-bisphosphate = D-glyceraldehyde 3-phosphate + dihydroxyacetone phosphate [RHEA:14729]

Sub-pathway: D-glyceraldehyde 3-phosphate from glycerone phosphate
Step 1 of 1: triose-phosphate isomerase (EC 5.3.1.1). Genes: tpiA (B1R32_1159, A0A2S8SQM8)
  D-glyceraldehyde 3-phosphate = dihydroxyacetone phosphate [RHEA:18585]

Sub-pathway: pyruvate from D-glyceraldehyde 3-phosphate
Step 2 of 5: phosphoglycerate kinase (EC 2.7.2.3). Genes: pgk (B1R32_11511, A0A2S8SQP6)
  (2R)-3-phosphoglycerate + ATP = (2R)-3-phospho-glyceroyl phosphate + ADP [RHEA:14801]
Step 3 of 5: phosphoglycerate mutase (2,3-diphosphoglycerate-dependent) (EC 5.4.2.11); phosphoglycerate mutase (2,3-diphosphoglycerate-independent) (EC 5.4.2.12). Genes: gpmI (B1R32_10619, A0A2S8STP5)
  (2R)-2-phosphoglycerate = (2R)-3-phosphoglycerate [RHEA:15901]
Step 4 of 5: phosphopyruvate hydratase (EC 4.2.1.11). Genes: eno (B1R32_1039, A0A2S8SVB7)
  (2R)-2-phosphoglycerate = phosphoenolpyruvate + H2O [RHEA:10164]
Step 5 of 5: pyruvate kinase (EC 2.7.1.40). Genes: B1R32_103229 (A0A2S8SW01)
  pyruvate + ATP = phosphoenolpyruvate + ADP + H(+) [RHEA:18157]

Not placed at a step:
Other members. Genes: B1R32_102118 (A0A2S8SWC6)

Pathway: glycolysis (carbohydrate degradation) in Abditibacterium utsteinense.
